One subsystem of EMBL GEMs Propionicicella superfundia DSM 22317, a genome-scale metabolic model of Propionicicella superfundia DSM 22317: 18 reactions and 15 genes.
The model file names no subsystems; reactions are grouped by the subsystem or pathway that their identifiers have in BiGG, VMH, KEGG or MetaCyc, so a group may be only a fragment of its pathway.

reaction | equation | compartment | EC | gene rule | PMID
3-hydroxyisobutyryl-CoA hydrolase | H2O + (S)-3-Hydroxyisobutyryl-CoA → CoA + H+ + 3-Hydroxy-2-methylpropanoate | cytosol | 3.1.2.4 | - | -
3-hydroxyisobutyrate dehydrogenase | NAD+ + 3-Hydroxy-2-methylpropanoate → H+ + NADH + (S)-Methylmalonate semialdehyde | cytosol | 1.1.1.35 | WP_028709557.1 | -
Acetolactate synthase | H+ + 2 Pyruvate → (S)-2-Acetolactate + CO2 | cytosol | 2.2.1.6 | WP_028708282.1 and WP_028708283.1 | -
Ketol-acid reductoisomerase (2,3-dihydroxy-3-methylbutanoate) | (R)-2,3-Dihydroxy-3-methylbutanoate + NADP+ ⇌ (S)-2-Acetolactate + H+ + NADPH | cytosol | 1.1.1.86 | WP_028708284.1 | -
Acyl CoA dehydrogenase  isobutyryl CoA | O2 + 2 Isobutyryl-CoA → 2 H2O + 2 2-Methylprop-2-enoyl-CoA | cytosol | 1.3.99.2 | WP_028708182.1 | -
Dihydroxy-acid dehydratase (2,3-dihydroxy-3-methylbutanoate) | (R)-2,3-Dihydroxy-3-methylbutanoate → 3-Methyl-2-oxobutanoate + H2O | cytosol | 4.2.1.9 | WP_028707637.1 | -
2-isopropylmalate synthase | 3-Methyl-2-oxobutanoate + Acetyl-CoA + H2O → 3-Carboxy-3-hydroxy-4-methylpentanoate + CoA + H+ | cytosol | 2.3.3.13 | WP_028708274.1 or WP_028708289.1 | -
2-isopropylmalate hydratase | 2-Isopropylmaleate + H2O ⇌ 3-Carboxy-3-hydroxy-4-methylpentanoate | cytosol | 4.2.1.33 | WP_028708299.1 and WP_028708300.1 | -
Valine transaminase | 2-Oxoglutarate + L-Valine ⇌ 3-Methyl-2-oxobutanoate + L-Glutamate | cytosol | 2.6.1.6 | WP_028708288.1 | -
Isoleucine transaminase | 2-Oxoglutarate + L-Isoleucine ⇌ (S)-3-Methyl-2-oxopentanoate + L-Glutamate | cytosol | 2.6.1.42 | WP_028708288.1 | -
Leucine transaminase | 2-Oxoglutarate + L-Leucine ⇌ 4-Methyl-2-oxopentanoate + L-Glutamate | cytosol | 2.6.1.67 | WP_028708288.1 | -
3-isopropylmalate dehydrogenase | 3-Carboxy-2-hydroxy-4-methylpentanoate + NAD+ → 3-Carboxy-4-methyl-2-oxopentanoate + H+ + NADH | cytosol | 1.1.1.85 | WP_028708287.1 | -
2-Oxo-4-methyl-3-carboxypentanoate decarboxylation | 3-Carboxy-4-methyl-2-oxopentanoate + H+ → 4-Methyl-2-oxopentanoate + CO2 | cytosol | 1.1.1.85 | none (spontaneous) | -
3-isopropylmalate dehydratase | 3-Carboxy-2-hydroxy-4-methylpentanoate ⇌ 2-Isopropylmaleate + H2O | cytosol | 4.2.1.33 | WP_028708299.1 and WP_028708300.1 | -
L-threonine deaminase | L-Threonine → 2-Oxobutanoate + Ammonium | cytosol | 4.3.1.19 | WP_028707831.1 or WP_028709657.1 or WP_084635232.1 | -
2-aceto-2-hydroxybutanoate synthase | 2-Oxobutanoate + H+ + Pyruvate → (S)-2-Aceto-2-hydroxybutanoate + CO2 | cytosol | 2.2.1.6 | - | -
Ketol-acid reductoisomerase (2-Acetolactate) | (S)-2-Aceto-2-hydroxybutanoate + H+ + NADPH ⇌ (R)-2,3-Dihydroxy-3-methylpentanoate + NADP+ | cytosol | 1.1.1.86 | WP_028708284.1 | -
Dihydroxy-acid dehydratase (2,3-dihydroxy-3-methylpentanoate) | (R)-2,3-Dihydroxy-3-methylpentanoate → (S)-3-Methyl-2-oxopentanoate + H2O | cytosol | 4.2.1.9 | WP_028707637.1 | -

Subsystem: Valine, leucine, and isoleucine metabolism